Pathway: Arginine and proline metabolism - Actinomyces respiraculi
KEGG pathway arep00330
Organism: Actinomyces respiraculi (Prokaryotes > Bacteria > Actinomycetota > Actinomyces)
Genes are placed on KEGG's reference pathway by orthology. The organism may not use every step.
Class: Metabolism > Amino acid metabolism

[Proline biosynthesis, glutamate => proline (module M00015, complete in this genome)]
1) L-Glutamate => L-Glutamyl 5-phosphate. ATP + L-Glutamate <=> ADP + L-Glutamyl 5-phosphate (R00239, EC 2.7.2.11). Catalysed by glutamate 5-kinase: proB (ID810_07720).
2) L-Glutamyl 5-phosphate => L-Glutamate 5-semialdehyde. L-Glutamate 5-semialdehyde + Orthophosphate + NADP+ <=> L-Glutamyl 5-phosphate + NADPH + H+ (R03313, EC 1.2.1.41). Catalysed by glutamate-5-semialdehyde dehydrogenase: ID810_07715.
3) L-Glutamate 5-semialdehyde <=> (S)-1-Pyrroline-5-carboxylate. L-Glutamate 5-semialdehyde <=> (S)-1-Pyrroline-5-carboxylate + H2O (R03314). Non-enzymatic.
4) (S)-1-Pyrroline-5-carboxylate <=> L-Proline. L-Proline + NADP+ <=> (S)-1-Pyrroline-5-carboxylate + NADPH + H+ (R01251, EC 1.5.1.2). Catalysed by pyrroline-5-carboxylate reductase: proC (ID810_04540).

[Proline degradation, proline => glutamate (module M00970, complete in this genome)]
1) L-Proline => (S)-1-Pyrroline-5-carboxylate. L-Proline + Quinone <=> (S)-1-Pyrroline-5-carboxylate + Hydroquinone (R01253, EC 1.5.5.2). Catalysed by RHH-type transcriptional regulator, proline utilization regulon repressor / proline dehydrogenase / delta 1-pyrroline-5-carboxylate dehydrogenase: ID810_07160.
2) (S)-1-Pyrroline-5-carboxylate <=> L-Glutamate 5-semialdehyde. L-Glutamate 5-semialdehyde <=> (S)-1-Pyrroline-5-carboxylate + H2O (R03314). Non-enzymatic.
3) L-Glutamate 5-semialdehyde => L-Glutamate. L-Glutamate 5-semialdehyde + NADP+ + H2O <=> L-Glutamate + NADPH + H+ (R13148, EC 1.2.1.88). Catalysed by RHH-type transcriptional regulator, proline utilization regulon repressor / proline dehydrogenase / delta 1-pyrroline-5-carboxylate dehydrogenase: ID810_07160.

[Further reactions]
* L-Arginine <=> Guanidinoacetate. L-Arginine + Glycine <=> L-Ornithine + Guanidinoacetate (R00565, EC 2.1.4.1). Catalysed by glycine amidinotransferase: ID810_11415.
* (S)-1-Pyrroline-5-carboxylate <=> L-Proline. L-Proline + NAD+ <=> (S)-1-Pyrroline-5-carboxylate + NADH + H+ (R01248, EC 1.5.1.2). Catalysed by pyrroline-5-carboxylate reductase: proC.
* 4-Aminobutanoate => 4-Guanidinobutanoate. L-Arginine + 4-Aminobutanoate <=> L-Ornithine + 4-Guanidinobutanoate (R01989, EC 2.1.4.1). Catalysed by glycine amidinotransferase: ID810_11415.
* L-Glutamate 5-semialdehyde => L-Glutamate. L-Glutamate 5-semialdehyde + NAD+ + H2O <=> L-Glutamate + NADH + H+ (R00245, EC 1.2.1.88). Catalysed by RHH-type transcriptional regulator, proline utilization regulon repressor / proline dehydrogenase / delta 1-pyrroline-5-carboxylate dehydrogenase: ID810_07160.
* (S)-1-Pyrroline-5-carboxylate => L-Glutamate. (S)-1-Pyrroline-5-carboxylate + NAD+ + 2 H2O <=> L-Glutamate + NADH + H+ (R00707, EC 1.2.1.88). Catalysed by RHH-type transcriptional regulator, proline utilization regulon repressor / proline dehydrogenase / delta 1-pyrroline-5-carboxylate dehydrogenase: ID810_07160.
* L-1-Pyrroline-3-hydroxy-5-carboxylate => Hydroxyproline. Hydroxyproline + NAD+ <=> L-1-Pyrroline-3-hydroxy-5-carboxylate + NADH + H+ (R03291, EC 1.5.1.2). Catalysed by pyrroline-5-carboxylate reductase: proC.
* L-1-Pyrroline-3-hydroxy-5-carboxylate => Hydroxyproline. Hydroxyproline + NADP+ <=> L-1-Pyrroline-3-hydroxy-5-carboxylate + NADPH + H+ (R03293, EC 1.5.1.2). Catalysed by pyrroline-5-carboxylate reductase: proC.
* L-4-Hydroxyglutamate semialdehyde => L-erythro-4-Hydroxyglutamate. L-erythro-4-Hydroxyglutamate + NADH + H+ <=> L-4-Hydroxyglutamate semialdehyde + NAD+ + H2O (R05051, EC 1.2.1.88). Catalysed by RHH-type transcriptional regulator, proline utilization regulon repressor / proline dehydrogenase / delta 1-pyrroline-5-carboxylate dehydrogenase: ID810_07160.
* L-erythro-4-Hydroxyglutamate => (4R)-4-Hydroxy-2-oxoglutarate. L-erythro-4-Hydroxyglutamate + 2-Oxoglutarate <=> (4R)-4-Hydroxy-2-oxoglutarate + L-Glutamate (R05052, EC 2.6.1.1). Catalysed by aspartate aminotransferase: ID810_09870.
* L-1-Pyrroline-3-hydroxy-5-carboxylate => L-erythro-4-Hydroxyglutamate. L-1-Pyrroline-3-hydroxy-5-carboxylate + NAD+ + 2 H2O <=> L-erythro-4-Hydroxyglutamate + NADH + H+ (R04444, EC 1.2.1.88). Catalysed by RHH-type transcriptional regulator, proline utilization regulon repressor / proline dehydrogenase / delta 1-pyrroline-5-carboxylate dehydrogenase: ID810_07160.
* L-1-Pyrroline-3-hydroxy-5-carboxylate => L-erythro-4-Hydroxyglutamate. L-1-Pyrroline-3-hydroxy-5-carboxylate + NADP+ + 2 H2O <=> L-erythro-4-Hydroxyglutamate + NADPH + H+ (R04445, EC 1.2.1.88). Catalysed by RHH-type transcriptional regulator, proline utilization regulon repressor / proline dehydrogenase / delta 1-pyrroline-5-carboxylate dehydrogenase: ID810_07160.

[Modules complete in this genome]
* Proline biosynthesis, glutamate => proline (M00015)
* Proline degradation, proline => glutamate (M00970)
